(R)-pantothenate biosynthesis in Rhodobacter xanthinilyticus

Class: Cofactor biosynthesis. Proteins placed by automatic annotation (unreviewed entries).

Sub-pathway: (R)-pantoate from 3-methyl-2-oxobutanoate
Step 1 of 2: 3-methyl-2-oxobutanoate hydroxymethyltransferase (EC 2.1.2.11). Genes: panB (LPB142_15085, A0A1D9MF34)
  (6R)-5,10-methylene-5,6,7,8-tetrahydrofolate + 3-methyl-2-oxobutanoate + H2O = 2-dehydropantoate + (6S)-5,6,7,8-tetrahydrofolate [RHEA:11824]
Step 2 of 2: 2-dehydropantoate 2-reductase (EC 1.1.1.169). Genes: LPB142_09800 (A0A1D9MCJ0)
  (R)-pantoate + NADP(+) = 2-dehydropantoate + NADPH + H(+) [RHEA:16233]

Sub-pathway: (R)-pantothenate from (R)-pantoate and beta-alanine
Step 1 of 1: pantoate--beta-alanine ligase (AMP-forming) (EC 6.3.2.1). Genes: panC (LPB142_15080, A0A1D9MFC3)
  (R)-pantoate + beta-alanine + ATP = (R)-pantothenate + AMP + diphosphate + H(+) [RHEA:10912]
